DNA replication in Limnohabitans curvus

Class: Genetic information processing. Proteins placed by automatic annotation (unreviewed entries).

Member: ribonucleoside-diphosphate reductase (EC 1.17.4.1). Genes: B9Z44_09475 (A0A315EPV1), B9Z44_09480 (A0A315EUT1)
  a 2'-deoxyribonucleoside 5'-diphosphate + [thioredoxin]-disulfide + H2O = a ribonucleoside 5'-diphosphate + [thioredoxin]-dithiol [RHEA:23252]
